1,6-anhydro-N-acetylmuramate degradation in Flavobacterium oncorhynchi

Class: Amino-sugar metabolism. Proteins placed by automatic annotation (unreviewed entries).

Member: anhydro-N-acetylmuramic acid kinase (EC 2.7.1.170). Genes: anmK (B0A75_04415, A0A226I9M1)
  1,6-anhydro-N-acetyl-beta-muramate + ATP + H2O = N-acetyl-D-muramate 6-phosphate + ADP + H(+) [RHEA:24952]
